Fatty acid beta-oxidation in Burkholderia singularis

Class: Lipid metabolism. Proteins placed by automatic annotation (unreviewed entries).

Member: 3-hydroxyacyl-CoA dehydrogenase (EC 1.1.1.35). Genes: WS67_16865 (A0A103E128), WS67_15140 (A0A103E1Z4), WS67_04580 (A0A103E6U9), WS67_19840 (A0A124P8C4)
  a (3S)-3-hydroxyacyl-CoA + NAD(+) = a 3-oxoacyl-CoA + NADH + H(+) [RHEA:22432]
